# Peroxisome - Beggiatoa leptomitoformis
KEGG pathway blep04146
Organism: Beggiatoa leptomitoformis (Prokaryotes > Bacteria > other Gammaproteobacteria > Beggiatoa)
Derived from the reference map by orthology, which does not show that the pathway is active here.
Class: Cellular Processes > Transport and catabolism

Genes:
AL038_12170: AMP-binding protein [K01897; EC 6.2.1.3]
AL038_12530: AMP-binding protein [K01897; EC 6.2.1.3]
nudC (AL038_02600): NAD(+) diphosphatase [K03426; EC 3.6.1.22]
icd (AL038_06875): isocitrate dehydrogenase (NADP(+)) [K00031; EC 1.1.1.42]
AL038_08140: hydroxymethylglutaryl-CoA lyase [K01640; EC 4.1.3.4]
AL038_05000: catalase [K03781; EC 1.11.1.6]
AL038_13690: superoxide dismutase [K04565; EC 1.15.1.1]
sodB (AL038_10350): superoxide dismutase [Fe] [K04564; EC 1.15.1.1]
